D-gluconate degradation in Sparus aurata

Class: Carbohydrate acid metabolism. Proteins placed by automatic annotation (unreviewed entries).

Member: gluconokinase (EC 2.7.1.12). Genes: IDNK (A0A671V2U4)
  D-gluconate + ATP = 6-phospho-D-gluconate + ADP + H(+) [RHEA:19433]
